# Ribosome - Parvularcula bermudensis
KEGG pathway pbr03010
Organism: Parvularcula bermudensis (Prokaryotes > Bacteria > Alphaproteobacteria > Parvularcula)
The steps and any description are KEGG's general ones. This genome's genes are matched to them by orthology.
Only part of this genome's gene assignments is listed here.
Class: Genetic Information Processing > Translation

## Genes
PB2503_09474: 50S ribosomal protein L16 [K02878]
PB2503_09309: 50S ribosomal protein L25 [K02897]
PB2503_06697: 50S ribosomal protein L31 [K02909]
PB2503_03257: 50s ribosomal protein L32p [K02911]
PB2503_09559: 30S ribosomal protein S11 [K02948]
PB2503_09414: 30S ribosomal protein S12 [K02950]
PB2503_09484: ribosomal protein S17 [K02961]
PB2503_01477: hypothetical protein [K02968]
PB2503_00772: 30S ribosomal protein S4 [K02986]
PB2503_00817: ribosomal protein S6 [K02990]
PB2503_12794: 30S ribosomal protein S9 [K02996]
